Organism: Halogranum gelatinilyticum. Proteins placed by automatic annotation (unreviewed entries).

Sub-pathway: L-lysine from L-alpha-aminoadipate (Thermus route)
Step 2 of 5: [amino-group carrier protein]-L-2-aminoadipate 6-kinase (EC 2.7.2.17); [amino-group carrier protein]-L-glutamate 6-kinase (EC 2.7.2.19). Genes: lysZ (SAMN04487949_0166, A0A1G9NZD6)
  [amino-group carrier protein]-C-terminal-N-(1,4-dicarboxybutan-1-yl)-L-glutamine + ATP = [amino-group carrier protein]-C-terminal-N-(1-carboxy-5-phosphooxy-5-oxopentan-1-yl)-L-glutamine + ADP [RHEA:41944]
  [amino-group carrier protein]-C-terminal-gamma-(L-glutamyl)-L-glutamate + ATP = [amino-group carrier protein]-C-terminal-gamma-(5-phospho-L-glutamyl)-L-glutamate + ADP [RHEA:52632]
Step 3 of 5: [amino-group carrier protein]-6-phospho-L-2-aminoadipate reductase (EC 1.2.1.103); [amino-group carrier protein]-5-phospho-L-glutamate reductase (EC 1.2.1.106). Genes: lysY (SAMN04487949_0167, A0A1G9NZG5)
  [amino-group carrier protein]-C-terminal-N-(1-carboxy-5-oxopentan-1-yl)-L-glutamine + phosphate + NADP(+) = [amino-group carrier protein]-C-terminal-N-(1-carboxy-5-phosphooxy-5-oxopentan-1-yl)-L-glutamine + NADPH + H(+) [RHEA:41948]
  [amino-group carrier protein]-C-terminal-gamma-(L-glutamyl-5-semialdehyde)-L-glutamate + phosphate + NADP(+) = [amino-group carrier protein]-C-terminal-gamma-(5-phospho-L-glutamyl)-L-glutamate + NADPH + H(+) [RHEA:52668]
Step 4 of 5: [amino group carrier protein]-gamma-(L-lysyl)-L-glutamate aminotransferase (EC 2.6.1.118); [amino-group carrier protein]-gamma-(L-ornithyl)-L-glutamate aminotransferase (EC 2.6.1.124). Genes: lysJ (SAMN04487949_0165, A0A1G9NYM4)
  [amino-group carrier protein]-C-terminal-gamma-(L-lysyl)-L-glutamate + 2-oxoglutarate = [amino-group carrier protein]-C-terminal-N-(1-carboxy-5-oxopentan-1-yl)-L-glutamine + L-glutamate [RHEA:41952]
  [amino-group carrier protein]-C-terminal-gamma-(L-ornithyl)-L-glutamate + 2-oxoglutarate = [amino-group carrier protein]-C-terminal-gamma-(L-glutamyl-5-semialdehyde)-L-glutamate + L-glutamate [RHEA:52672]
Step 5 of 5: [amino group carrier protein]-lysine hydrolase (EC 3.5.1.130); [amino group carrier protein]-ornithine hydrolase (EC 3.5.1.132). Genes: lysK (SAMN04487949_0164, A0A1G9P0C9)
  [amino-group carrier protein]-C-terminal-gamma-(L-lysyl)-L-glutamate + H2O = [amino-group carrier protein]-C-terminal-L-glutamate + L-lysine [RHEA:48684]
  [amino-group carrier protein]-C-terminal-gamma-(L-ornithyl)-L-glutamate + H2O = [amino-group carrier protein]-C-terminal-L-glutamate + L-ornithine [RHEA:52676]

Pathway: L-lysine biosynthesis via AAA pathway (amino-acid biosynthesis) in Halogranum gelatinilyticum.
